Organism: Bathymodiolus thermophilus thioautotrophic gill symbiont. Proteins placed by automatic annotation (unreviewed entries).

Sub-pathway: ADP-L-glycero-beta-D-manno-heptose from D-glycero-beta-D-manno-heptose 7-phosphate
Step 3 of 4: D-glycero-beta-D-manno-heptose 1-phosphate adenylyltransferase (EC 2.7.7.70); D-glycero-beta-D-manno-heptose-7-phosphate kinase (EC 2.7.1.167). Genes: hldE (THERMOS_826, A0A8H8XCR5)
  D-glycero-beta-D-manno-heptose 1-phosphate + ATP + H(+) = ADP-D-glycero-beta-D-manno-heptose + diphosphate [RHEA:27465]
  D-glycero-beta-D-manno-heptose 7-phosphate + ATP = D-glycero-beta-D-manno-heptose 1,7-bisphosphate + ADP + H(+) [RHEA:27473]

Pathway: ADP-L-glycero-beta-D-manno-heptose biosynthesis (nucleotide-sugar biosynthesis) in Bathymodiolus thermophilus thioautotrophic gill symbiont.
